Chorismate biosynthesis in Cellulomonas uda

Class: Metabolic intermediate biosynthesis. Proteins placed by automatic annotation (unreviewed entries).

Sub-pathway: chorismate from D-erythrose 4-phosphate and phosphoenolpyruvate
Step 1 of 7: 3-deoxy-7-phosphoheptulonate synthase (EC 2.5.1.54). Genes: CUD01_11080 (A0A4Y3KBB6)
  D-erythrose 4-phosphate + phosphoenolpyruvate + H2O = 7-phospho-2-dehydro-3-deoxy-D-arabino-heptonate + phosphate [RHEA:14717]
Step 2 of 7: 3-dehydroquinate synthase (EC 4.2.3.4). Genes: aroB (CUD01_27050, A0A4Y3KCW0)
  7-phospho-2-dehydro-3-deoxy-D-arabino-heptonate = 3-dehydroquinate + phosphate [RHEA:21968]
Step 3 of 7: 3-dehydroquinate dehydratase (EC 4.2.1.10). Genes: aroQ (CUD01_27040, A0A4Y3KH38)
  3-dehydroquinate = 3-dehydroshikimate + H2O [RHEA:21096]
Step 5 of 7: shikimate kinase (EC 2.7.1.71). Genes: aroK (CUD01_27060, A0A4Y3KE75)
  shikimate + ATP = 3-phosphoshikimate + ADP + H(+) [RHEA:13121]
Step 6 of 7: 3-phosphoshikimate 1-carboxyvinyltransferase (EC 2.5.1.19). Genes: aroA1 (CUD01_24300, A0A4Y3KEB5)
  3-phosphoshikimate + phosphoenolpyruvate = 5-O-(1-carboxyvinyl)-3-phosphoshikimate + phosphate [RHEA:21256]
Step 7 of 7: chorismate synthase (EC 4.2.3.5). Genes: aroC (CUD01_27080, A0A4Y3KFT2)
  5-O-(1-carboxyvinyl)-3-phosphoshikimate = chorismate + phosphate [RHEA:21020]
